Organism: Ceratitis capitata. Proteins placed by automatic annotation (unreviewed entries).

Member: dihydropyrimidine dehydrogenase (NADP(+)) (EC 1.3.1.2). Genes: DPYD (W8AWF0)
  5,6-dihydrouracil + NADP(+) = uracil + NADPH + H(+) [RHEA:18093]

Pathway: beta-alanine biosynthesis (amino-acid biosynthesis) in Ceratitis capitata.
